MapMan bin: DNA damage response > nucleotide excision repair (NER) > transcription-coupled nucleotide excision repair (TC-NER) > deubiquitinase (UBP12-13)
Species: Eucalyptus grandis
Database: MapMan bin assignment (PLAZA 5.0)
Identifier: 14.6.2.3
Parent bin: DNA damage response > nucleotide excision repair (NER) > transcription-coupled nucleotide excision repair (TC-NER)

Genes assigned to this bin (3):
- LOC104425547 (ubiquitin carboxyl-terminal hydrolase 12)
- LOC104433937 (ubiquitin carboxyl-terminal hydrolase 12)
- LOC104454073 (ubiquitin carboxyl-terminal hydrolase 13)
